PPIL3: predicted functional interactions
Reactome functional interaction network. Organism: Homo sapiens.

PPIL3 has a predicted functional interaction (classifier score) with SYNCRIP (0.91).